EMBL GEMs Izhakiella capsodis N6PO6: genome-scale metabolic model of Izhakiella capsodis N6PO6
Built automatically with CarveMe from the RefSeq genome (Machado et al. 2018, PMID 30192979).

The model has 2281 reactions, 1515 metabolites and 978 genes. Metabolites by compartment: cytosol 853, periplasm 378, extracellular space 284.
The model file names no subsystems; reactions are grouped by the subsystem or pathway that their identifiers have in BiGG, VMH, KEGG or MetaCyc, so a group may be only a fragment of its pathway.

Subsystems (reactions, genes):
- Exchange and demand reactions: 281, 0
- Transport, Outer Membrane Porin: 236, 12
- Transport, Inner Membrane: 232, 121
- Glycerophospholipid metabolism: 223, 23
- Cofactor and Prosthetic Group Biosynthesis: 163, 150
- Cell Envelope Biosynthesis: 134, 54
- Nucleotide Salvage Pathway: 127, 69
- Alternate Carbon Metabolism: 101, 85
- Transport: 79, 91
- Membrane Lipid Metabolism: 64, 33
- Inorganic Ion Transport and Metabolism: 57, 56
- Lipopolysaccharide Biosynthesis / Recycling: 56, 43
- Transport, extracellular: 42, 29
- Transport, Outer Membrane: 38, 21
- Oxidative Phosphorylation: 38, 57
- Arginine and proline metabolism: 32, 30
- Murein Recycling: 31, 26
- Purine and Pyrimidine Biosynthesis: 24, 23
- Glycolysis / Gluconeogenesis: 23, 30
- Tyrosine, Tryptophan, and Phenylalanine Metabolism: 19, 21
- Valine, leucine, and isoleucine metabolism: 16, 16
- Reactions with no subsystem: 15, 12
- Cysteine Metabolism: 14, 27
- Methionine Metabolism: 14, 14
- Threonine and Lysine Metabolism: 14, 18
- Pyruvate metabolism: 12, 17
- Murein Biosynthesis: 12, 10
- Citric Acid Cycle: 11, 20
- Histidine metabolism: 11, 10
- Pentose phosphate pathway: 11, 12
- Glycine and Serine Metabolism: 9, 8
- Folate Metabolism: 9, 10
- Nitrogen metabolism: 8, 6
- Alanine and Aspartate Metabolism: 8, 10
- Anaplerotic Reactions: 7, 8
- Lysine metabolism: 6, 4
- Glutamate metabolism: 5, 7
- Sulfur metabolism: 4, 3
- Methylglyoxal Metabolism: 4, 8
- Carbohydrates and related molecules: 4, 1
- 4 hydroxyphenylacetate catabolism: 4, 1
- Glyoxylate Metabolism: 4, 4
- Aromatic Acid Breakdown: 3, 6
- Butanoate metabolism: 3, 2
- Glycerolipid metabolism: 3, 4
- Starch and sucrose metabolism: 3, 2
- Aromatic Compound degradation: 3, 1
- Fatty Acid Metabolism: 3, 4
- Putative Transporters: 3, 2
- NAD Metabolism: 3, 1
- 1 2 Propanediol Catabolism: 2, 1
- Purine metabolism: 2, 2
- ATP-driven transport: 2, 4
- Nucleotides: 2, 1
- Phosphate and sulfur: 2, 1
- Glutathione metabolism: 2, 1
- Tyrosine metabolism: 2, 1
- Oxidoreduction of electron transfer metabolites: 2, 14
- Biomass and maintenance functions: 2, 4
- Respiration: 2, 1
- Glycine, serine, alanine, and threonine metabolism: 2, 2
- Carbohydrate Metabolism: 1, 1
- Fatty Acid Degradation: 1, 1
- Vitamins and Cofactor Biosynthesis: 1, 1
- Thiamine metabolism: 1, 0
- Redox Metabolism: 1, 1
- beta-Alanine metabolism: 1, 0
- Glycine, serine and threonine metabolism: 1, 1
- Alternate Carbon and Nitrogen source, Amines and Polyamines Metabolism: 1, 1
- Other Amino Acid Metabolism: 1, 3
- Other function: 1, 1
- Aromatic Compounds Degradation, B Ketoadipate pathway: 1, 1
- Methane metabolism: 1, 2
- Wood Ljungadhl Pathway: 1, 1
- Iron uptake and metabolism: 1, 3
- Membrane bioenergetics: 1, 1
- Glyoxylate and dicarboxylate metabolism: 1, 1
- Calvin cycle/Pentose phosphate pathway: 1, 1
- Central Metabolism: 1, 2
- Nucleotide Metabolism: 1, 1
- Polyprenyl Metabolism: 1, 1
- Inositol phosphate metabolism: 1, 0
- Inositol Metabolism: 1, 1
- Other: 1, 0
- Nitrite metabolism: 1, 1
- ORN transport: 1, 4
- Amino Acid Metabolism: 1, 1
- Vitamin B6 metabolism: 1, 1
- Alternate Carbon source: 1, 0
- Fructose and mannose metabolism: 1, 1
- Cofactor and Prosthetic Group Metabolism: 1, 4
- Nucleotide interconversion: 1, 0
- Amino acids and related molecules: 1, 1
- Tryptophan metabolism: 1, 2

Biomass reaction Biomass reaction: 0.000215957 10-Formyltetrahydrofolate + 0.497466 L-Alanine + 0.000215957 S-Adenosyl-L-methionine + 0.286451 L-Arginine + 0.233442 L-Asparagine + 0.233442 L-Aspartate + 52.4155 ATP + 0.00504062 Calcium + 0.00504062 Chloride + 0.000557809 Coenzyme A + 9.68419e-05 Co2+ + 0.129292 CTP + 0.000686609 Cu2+ + 0.0886878 L-Cysteine + 0.0253397 DATP + 0.0261638 DCTP + 0.0261638 DGTP + 0.0253397 DTTP + 0.000215957 Flavin adenine dinucleotide oxidized + 0.00650293 Fe2+ + 0.00756142 Fe3+ + 0.254849 L-Glutamine + 0.254849 L-Glutamate + 0.59329 Glycine + 0.208303 GTP + 47.0666 H2O + 0.0917461 L-Histidine + 0.281354 L-Isoleucine + 0.189029 Potassium + 0.436303 L-Leucine + 0.332324 L-Lysine + 0.148832 L-Methionine + 0.00840103 Magnesium + 0.000215957 5,10-Methylenetetrahydrofolate + 0.000669178 Mn2+ + 9.68419e-05 Menaquinol 8 + 0.00177318 Nicotinamide adenine dinucleotide + 0.000432883 Nicotinamide adenine dinucleotide phosphate + 0.179414 L-Phenylalanine + 0.214074 L-Proline + 0.000215957 Pyridoxal 5'-phosphate + 0.000215957 Riboflavin + 0.208977 L-Serine + 0.004201 Sulfate + 0.000215957 5,6,7,8-Tetrahydrofolate + 0.000215957 Thiamine diphosphate + 0.245675 L-Threonine + 0.0550478 L-Tryptophan + 0.133541 L-Tyrosine + 0.0968419 Undecaprenyl-diphospho-N-acetylmuramoyl-(N-acetylglucosamine)-L-ala-D-glu-meso-2,6-diaminopimeloyl-D-ala-D-ala + 0.139553 UTP + 0.409798 L-Valine + 0.000330231 Zinc => 52.2462 ADP + 52.2462 H+ + 52.242 Phosphate + 0.749462 Diphosphate